Pathway: DNA replication - Nonomuraea fuscirosea
KEGG pathway nfs03030
Organism: Nonomuraea fuscirosea (Prokaryotes > Bacteria > Actinomycetota > Nonomuraea)
Derived from the reference map by orthology, which does not show that the pathway is active here.
Class: Genetic Information Processing > Replication and repair

Genes
OIE67_28965: DEDD exonuclease domain-containing protein [K02342; EC 2.7.7.7]
dnaE (OIE67_03560): DNA polymerase III subunit alpha [K02337; EC 2.7.7.7]
dnaE (OIE67_21765): DNA polymerase III subunit alpha [K02337; EC 2.7.7.7]
dnaE (OIE67_28070): DNA polymerase III subunit alpha [K02337; EC 2.7.7.7]
OIE67_47245: DNA polymerase III subunit gamma and tau [K02343; EC 2.7.7.7]
OIE67_46395: DNA polymerase III subunit delta' [K02341; EC 2.7.7.7]
holA (OIE67_35025): DNA polymerase III subunit delta [K02340; EC 2.7.7.7]
dnaN (OIE67_47390): DNA polymerase III subunit beta [K02338; EC 2.7.7.7]
dnaN (OIE67_47675): DNA polymerase III subunit beta [K02338; EC 2.7.7.7]
dnaB (OIE67_47460): replicative DNA helicase [K02314; EC 5.6.2.3]
dnaG (OIE67_34295): DNA primase [K02316; EC 2.7.7.101]
OIE67_02780: single-stranded DNA-binding protein [K03111]
OIE67_29860: single-stranded DNA-binding protein [K03111]
OIE67_47500: single-stranded DNA-binding protein [K03111]
OIE67_07255: bifunctional RNase H/acid phosphatase [K22316; EC 3.1.26.4, 3.1.3.73]
OIE67_36990: ribonuclease HII [K03470; EC 3.1.26.4]
OIE67_47120: ribonuclease HII [K03470; EC 3.1.26.4]
polA (OIE67_27725): DNA polymerase I [K02335; EC 2.7.7.7]
ligA (OIE67_00930): NAD-dependent DNA ligase LigA [K01972; EC 6.5.1.2]
ligA (OIE67_52515): NAD-dependent DNA ligase LigA [K01972; EC 6.5.1.2]
